1-deoxy-D-xylulose 5-phosphate biosynthesis in Cellulomonas fimi ATCC 484

Class: Metabolic intermediate biosynthesis. Proteins placed by automatic annotation (unreviewed entries).

Sub-pathway: 1-deoxy-D-xylulose 5-phosphate from D-glyceraldehyde 3-phosphate and pyruvate
Step 1 of 1: 1-deoxy-D-xylulose-5-phosphate synthase (EC 2.2.1.7). Genes: dxs (Celf_2132, F4H1G1)
  D-glyceraldehyde 3-phosphate + pyruvate + H(+) = 1-deoxy-D-xylulose 5-phosphate + CO2 [RHEA:12605]
